Organism: Avicennia marina
Source: MapMan bin assignment (PLAZA 5.0)

Pyruvate transaminase (1):
MSTRG.14878

Succinate formation (1):
MSTRG.7092

Formation (2):
MSTRG.21287, MSTRG.9501

MapMan bin: Amino acid metabolism > degradation > gamma-aminobutyrate (GABA)
Identifier: 4.2.2
Parent bin: Amino acid metabolism > degradation
Child terms with annotated genes: Amino acid metabolism > degradation > gamma-aminobutyrate (GABA) > gamma-aminobutyric acid pyruvate transaminase (1); Amino acid metabolism > degradation > gamma-aminobutyrate (GABA) > succinate formation (1); Amino acid metabolism > degradation > gamma-aminobutyrate (GABA) > gamma-hydroxybutyrate formation (2)
